Organism: Paenibacillus ginsengarvi. Proteins placed by automatic annotation (unreviewed entries).

Sub-pathway: D-glyceraldehyde 3-phosphate and glycerone phosphate from D-tagatose 6-phosphate
Step 1 of 2: tagatose-6-phosphate kinase (EC 2.7.1.144). Genes: pfkB (D7M11_10925, A0A3B0CKF9)
  D-tagatofuranose 6-phosphate + ATP = D-tagatofuranose 1,6-bisphosphate + ADP + H(+) [RHEA:12420]

Pathway: D-tagatose 6-phosphate degradation (carbohydrate metabolism) in Paenibacillus ginsengarvi.
